Organism: Rattus norvegicus (translated from human by orthology)
Modification: cleavage

Substrates and sites (the sources may list a subunit or partner of the modifying enzyme):
1. Serpina3n: Leu385 [HPRD; PMID 10209959]

Enzyme: Klk1c4